A KEGG organism pathway
Organism: Ylistrum balloti (Ballot's saucer scallop) (Eukaryotes > Animals > other Protostomes > Mollusks)
Genes are placed on KEGG's reference pathway by orthology. The organism may not use every step.
Only part of this genome's gene assignments is listed here.

[Interactions and regulation (reference wiring, genes placed by orthology)]
  Acetylcholine activates 132555395 [CHRM1].
  L-Adrenaline/L-Noradrenaline activates 132561902 [ADRA1A] group (132561902 [ADRA1A], 132543024 [ADRA1B], 132546422 [ADRB1], 132561903 [ADRB2]).
  Dopamine activates 132552386 [DRD1]/132564031 [DRD3]/132547467 [DRD1N].
  Anandamide/2-Arachidonoylglycerol activates 132546688 [CNR2].
  Calcitonin activates 132547326 [CALCRL].
  N-Acetylaspartylglutamate activates 132545516 [GRIN1]/132556631 [GRIN3A].
  4-Aminobutanoate activates 132553119 [GABRB]/132554165 [GABRR].
  Acetylcholine activates 132552041 [CHRNA1] group (132552041 [CHRNA1], 132551310 [CHRNA5], 132543757 [CHRNA6], 132545102 [CHRNA6], 132552628 [CHRNA6], 132559306 [CHRNA6], 132544000 [CHRNA9], 132552710 [CHRNB4]).
  Serotonin activates 132547072 [HTR1] group (132547072 [HTR1], 132558123 [HTR2], 132565035 [HTR6], 132544912 [HTR7]).
  Histamine activates 132550999 [HRH1]/132555144 [HRH2].
  ATP/UTP/ADP activates 132557855 [P2RX4].
  L-Glutamate activates 132558027 [GRIA3] group (132558027 [GRIA3], 132545640 [GRIK2], 132555743 [GRIK5], 132545516 [GRIN1], 132556631 [GRIN3A]).
  L-Aspartate activates 132558027 [GRIA3] group.
  L-Cysteate activates 132558027 [GRIA3] group.
  L-Homocysteic acid activates 132558027 [GRIA3] group.
  132554652 [NPY] activates 132558811 [NPY1R].
  132543223 [GPHA2]/132543206 [GPHB5] activates 132547365 [TSHR].
  1-Acyl-sn-glycerol 3-phosphate activates 132563989 [LPAR4].
  Glycine activates 132563272 [GLRA1].
  beta-Alanine activates 132563272 [GLRA1].
  Taurine activates 132563272 [GLRA1].
  Morphine activates 132551651 [OPRL1].
  Endomorphin-1/Endomorphin-2 activates 132551651 [OPRL1].
  Prostaglandin E2 activates 132561514 [PTGER4].
  Sphingosine 1-phosphate/Sphinganine 1-phosphate activates 132550650 [S1PR1].
  Porphyrin activates 132563207 [TSPO].
  L-Glutamate/L-Aspartate/L-Cysteate activates 132559944 [GRM3]/132550390 [GRM5]/132545242 [GRM8].
  Adenosine activates 132543548 [ADORA2A].
  ATP/UTP/ADP activates 132563989 [LPAR4].
  Progesterone activates 132545577 [PGRMC1_2].
  Progesterone activates 132545577 [PGRMC1_2].

[Genes]
  132547779: trypsin [K01312; EC 3.4.21.4]
  132555395: muscarinic acetylcholine receptor M1 [K04129]
  132561902: adrenergic receptor alpha-1A [K04135]
  132543024: alpha-1A adrenergic receptor-like [K04136]
  132546422: adrenergic receptor beta-1 [K04141]
  132561903: adrenergic receptor beta-2 [K04142]
  132552386: dopamine receptor D1 [K04144]
  132564031: dopamine receptor D3 [K04146]
  132547467: dopamine receptor D1-like [K04148]
  132550999: histamine receptor H1 [K04149]
  132555144: histamine receptor H2 [K04150]
  132547072: 5-hydroxytryptamine receptor 1F-like [K04153]
  132558123: 5-hydroxytryptamine receptor 2 [K04157]
  132565035: 5-hydroxytryptamine receptor 6 [K04162]
  132544912: 5-hydroxytryptamine receptor 7 [K04163]
  132545045: gastrin/cholecystokinin type B receptor-like [K04194]
  132549208: uncharacterized protein LOC132549208 [K04194]
  132550981: QRFP-like peptide receptor [K04194]
  132558907: neuropeptide Y receptor type 1-like [K04194]
  132543049: cholecystokinin B receptor [K04195]
  132558811: neuropeptide Y receptor type 1 [K04204]
  132563902: neurotensin receptor 1 [K04211]
  132551651: nociceptin receptor [K04216]
  132553506: somatostatin receptor 4 [K04220]
  132549556: somatostatin receptor 5 [K04221]
  132544751: cephalotocin receptor 1-like [K04226]
  132544253: arginine vasopressin receptor 1B [K04227]
  132551925: probable G-protein coupled receptor 21 [K04239]
  132565352: orexin receptor type 2-like [K04239]
  132547365: thyrotropin receptor [K04249]
  132561514: prostaglandin E2 receptor EP4 subtype-like [K04261]
  132543548: adenosine receptor A2a [K04266]
  132563989: lysophosphatidic acid receptor 4 [K04275]
  132546688: cannabinoid receptor 2 [K04278]
  132550650: sphingosine 1-phosphate receptor 1 [K04288]
  132547326: calcitonin gene-related peptide type 1 receptor-like [K04577]
  132547212: corticotropin releasing hormone receptor 2 [K04579]
  132550390: metabotropic glutamate receptor 5 [K04604]
  132559944: metabotropic glutamate receptor 3 [K04606]
  132545242: metabotropic glutamate receptor 8 [K04610]
  132552041: acetylcholine receptor subunit alpha-like [K04803]
  132551310: acetylcholine receptor subunit beta-like [K04807]
  132543757: neuronal acetylcholine receptor subunit beta-4-like [K04808]
  132545102: neuronal acetylcholine receptor subunit alpha-6-like [K04808]
  132552628: neuronal acetylcholine receptor subunit alpha-3-like [K04808]
  132559306: neuronal acetylcholine receptor subunit alpha-6-like [K04808]
  132544000: neuronal acetylcholine receptor subunit alpha-9-like [K04810]
  132552710: nicotinic acetylcholine receptor beta-4 [K04815]
  132553119: gamma-aminobutyric acid receptor subunit beta [K05181]
  132554165: gamma-aminobutyric acid receptor subunit rho [K05190]
  132563272: glycine receptor alpha-1 [K05193]
  132558027: glutamate receptor-like [K05199]
  132545640: glutamate receptor, ionotropic kainate 2 [K05202]
  132555743: glutamate receptor, ionotropic kainate 5 [K05205]
  132545516: glutamate receptor ionotropic, NMDA 1 [K05208]
  132556631: glutamate receptor ionotropic, NMDA 3A [K05213]
  132557855: P2X purinoceptor 4 [K05218]
  132554652: neuropeptide Y [K05232]
  132548285: motilin receptor [K05266]
  132563207: translocator protein [K05770]
  132545577: membrane-associated progesterone receptor component [K17278]
  132543223: glycoprotein hormone alpha-2 [K25483]
  132543206: glycoprotein hormone beta-5 [K25484]

This pathway is Neuroactive ligand-receptor interaction - Ylistrum balloti (Ballot's saucer scallop).
KEGG pathway yba04080
Class: Environmental Information Processing > Signaling molecules and interaction
